RNA biosynthesis > RNA polymerase I-dependent transcription > TFIf basal transcription factor heterodimer > large subunit NRPA13
Cucumis sativus, MapMan bin assignment (MapMan store resource 536)

Identifier: 15.2.5.2
Parent bin: RNA biosynthesis > RNA polymerase I-dependent transcription > TFIf basal transcription factor heterodimer

Genes assigned to this bin (1):
- csav3_7g034640
